EMBL GEMs Psychroflexus salarius DSM 25661: Amino acids and related molecules
Organism: Psychroflexus salarius DSM 25661
9 reactions and 6 genes.
The model file names no subsystems; reactions are grouped by the subsystem or pathway that their identifiers have in BiGG, VMH, KEGG or MetaCyc, so a group may be only a fragment of its pathway.

- L-Arginine + H2O -> Urea + L Ornithine in the cytosol. Arginase (EC 3.5.3.1), encoded by WP_073193102.1.
- N2-Acetyl-L-ornithine + L-Glutamate <-> N-Acetyl-L-glutamate + L Ornithine in the cytosol. Ornithine transacetylase (EC 2.3.1.35), no gene assigned.
- L-Glutamine + 5-[(5-phospho-1-deoxyribulos-1-ylamino)methylideneamino]-1-(5-phosphoribosyl)imidazole-4-carboxamide -> 5-Amino-1-(5-Phospho-D-ribosyl)imidazole-4-carboxamide + D-erythro-1-(Imidazol-4-yl)glycerol 3-phosphate + L-Glutamate + 2 H+ in the cytosol. Imidazole glycerol 3 phosphate synthase (EC 2.4.2.-, 4.1.3.-, 4.3.2.), encoded by WP_073190602.1.
- H2O + 4-Imidazolone-5-propanoate -> N-Formimidoyl-L-glutamate in the cytosol. Imidazolonepropionase (EC 3.5.2, 3.5.2.7), encoded by WP_073193103.1.
- CoA + NAD+ + S Methylmalonate semialdehyde -> CO2 + NADH + Propanoyl-CoA in the cytosol. Methylmalonate semialdehyde dehydrogenase  acylating, no gene assigned.
- H+ + H2O + 1-(5-Phosphoribosyl)-AMP -> 1-(5-Phosphoribosyl)-5-[(5-phosphoribosylamino)methylideneamino]imidazole-4-carboxamide in the cytosol. Phosphoribosyl AMP cyclohydrolase (EC 3.5.4.19), encoded by WP_073190599.1.
- L-Cysteine + H2O -> H+ + Hydrogen sulfide + Ammonium + Pyruvate in the cytosol. Tryptophanase  L cysteine (EC 4.4.1.1, 4.4.1.28, 4.4.1.8), encoded by WP_073192502.1.
- Reduced thioredoxin + L Methionine S oxide -> H2O + L-Methionine + Oxidized thioredoxin in the cytosol. L methionine S oxide reductase  trdrd (EC 1.8.4.13, 1.8.4.14), encoded by WP_073193070.1.
- Hydrogen peroxide + L-Methionine -> H2O + L Methionine S oxide in the cytosol. L methionine S oxide reductase  H2O2, encoded by WP_073193070.1.

Genes: WP_073193102.1, WP_073190602.1, WP_073193103.1, WP_073193070.1, WP_073190599.1, WP_073192502.1